Glycine, serine, alanine, and threonine metabolism in Nonomuraea candida NRRL B 24552
Subsystem of EMBL GEMs Nonomuraea candida NRRL B 24552, a genome-scale metabolic model of Nonomuraea candida NRRL B 24552. It holds 4 reactions and 4 genes.
The model file names no subsystems; reactions are grouped by the subsystem or pathway that their identifiers have in BiGG, VMH, KEGG or MetaCyc, so a group may be only a fragment of its pathway.

reaction | equation | compartment | EC | gene rule | PMID
GLYATi: Glycine C acetyltransferase  irreversible | L-2-Amino-3-oxobutanoate + Coenzyme A => Acetyl-CoA + Glycine | cytosol | 2.3.1.37 | WP_043623868.1 | -
HSDx | L-Homoserine + Nicotinamide adenine dinucleotide <=> L-Aspartate 4-semialdehyde + H+ + Nicotinamide adenine dinucleotide - reduced | cytosol | 1.1.1.3 | WP_043616772.1 | -
THRA2i: L-allo-Threonine Aldolase | L-Allo-threonine => Acetaldehyde + Glycine | cytosol | 4.1.2.5 | WP_052423722.1 | -
THRAi: Threonine aldolase | L-Threonine => Acetaldehyde + Glycine | cytosol | 4.1.2.5 | WP_043633998.1 or WP_052423722.1 | -

Genes: WP_043623868.1, WP_043616772.1, WP_052423722.1, WP_043633998.1